One subsystem of AGORA2 Turicibacter sanguinis ERR2221386, a genome-scale metabolic model of Turicibacter sanguinis ERR2221386, version 2.01: 6 reactions and 5 genes.

reaction | equation | compartment | EC | gene rule | PMID
hydroxyethylthiazole kinase | 4-Methyl-5-(2-hydroxyethyl)-thiazole + ATP → 4-Methyl-5-(2-phosphoethyl)-thiazole + ADP + H+ | cytosol | 2.7.1.50 | ERR2221386.contigs.RAST.CDS.1806 | -
thiamine-phosphate diphosphorylase | 2-Methyl-4-amino-5-hydroxymethylpyrimidine diphosphate + 4-Methyl-5-(2-phosphoethyl)-thiazole + H+ → Diphosphate + Thiamin monophosphate | cytosol | 2.5.1.3 | ERR2221386.contigs.RAST.CDS.1807 | -
hydroxymethylpyrimidine kinase (ATP) | 4-Amino-5-hydroxymethyl-2-methylpyrimidine + ATP → 4-Amino-2-methyl-5-phosphomethylpyrimidine + ADP + H+ | cytosol | 2.7.1.49 | ERR2221386.contigs.RAST.CDS.1808 | -
phosphomethylpyrimidine kinase | 4-Amino-2-methyl-5-phosphomethylpyrimidine + ATP → 2-Methyl-4-amino-5-hydroxymethylpyrimidine diphosphate + ADP | cytosol | 2.7.4.7 | ERR2221386.contigs.RAST.CDS.1808 | -
thiazole phosphate synthesis | ATP + L-cysteine + 1-deoxy-D-xylulose 5-phosphate + L-tyrosine → 4-Hydroxy-benzyl alcohol + 4-Methyl-5-(2-phosphoethyl)-thiazole + L-alanine + AMP + CO2 + H2O + H+ + Diphosphate | cytosol | - | unknown genes and ERR2221386.contigs.RAST.CDS.3023 and unknown genes | -
Thiamin Pyrophosphokinase (Ec 2.7.6.2) | ATP + Thiamin → AMP + H+ + Thiamine diphosphate | cytosol | 2.7.6.2 | ERR2221386.contigs.RAST.CDS.2389 | -

Subsystem: Thiamine metabolism